Escherichia coli 319
====================

Carbohydrate-active enzymes of this genome, by CAZy family (locus or protein name [GenBank protein]).
Taxonomy ID: 562
Lineage: cellular organisms; Bacteria; Pseudomonadati; Pseudomonadota; Gammaproteobacteria; Enterobacterales; Enterobacteriaceae; Escherichia
Glycoside Hydrolases (GH) in 53 proteins; GlycosylTransferases (GT) in 44 proteins; Carbohydrate Esterases (CE) in 6 proteins; Carbohydrate-Binding Modules (CBM) in 8 proteins

GH1 (2): BFL24_20335 [API12927.1]; BFL24_19240 [API12918.1]
GH2 (2): BFL24_02105 (LacZ) [API07903.1]; BFL24_21370 [API11290.1]
GH3 (2): BFL24_07900 [API08921.1]; BFL24_16150 [API10362.1]
GH4 (3): BFL24_25360 [API12004.1]; BFL24_12770 [API09761.1]; BFL24_28015 [API12467.1]
GH8 (1): BFL24_23885 [API11746.1]
GH13 (5): BFL24_11170 (fragment) [API09485.1]; BFL24_24155 [API11797.1]; BFL24_11175 (fragment) [API09486.1]; BFL24_28680 [API12589.1]; BFL24_14025 [API09991.1]
GH23 (4): BFL24_20700 [API11178.1]; BFL24_08980 (EmtA) [API09110.1]; BFL24_29465 [API12724.1]; BFL24_18370 [API10771.1]
GH23+CBM50+CBM50 (1): BFL24_01155 [API07736.1]
GH24 (9): BFL24_04490 [API08331.1]; BFL24_14415 [API10060.1]; BFL24_18770 (fragment) [API10838.1]; BFL24_08150 [API08965.1]; BFL24_06245 [API08637.1]; BFL24_15915 [API10320.1]; BFL24_09560 [API09202.1]; BFL24_11745 [API09584.1]; BFL24_09925 [API09260.1]
GH25 (1): BFL24_15565 [API10257.1]
GH31 (2): BFL24_24585 [API11879.1]; BFL24_26420 [API12184.1]
GH32 (1): BFL24_17395 [API10592.1]
GH37 (1): BFL24_23810 [API11735.1]
GH63 (1): BFL24_21390 [API11294.1]
GH65 (1): BFL24_11135 [API09479.1]
GH73 (2): BFL24_07770 [API08895.1]; BFL24_24135 [API11793.1]
GH77 (1): BFL24_23050 [API11590.1]
GH102 (1): BFL24_19755 [API11012.1]
GH103 (1): BFL24_19160 [API10904.1]
GH104 (2): BFL24_15380 [API10221.1]; BFL24_08610 [API09046.1]
GH127 (1): BFL24_24180 [API11802.1]
GH186 (2): BFL24_07605 (MdoG) [API08863.1]; BFL24_10790 (MdoD) [API09416.1]
GHnc (3): BFL24_19990 [API11052.1]; BFL24_25120 [API11960.1]; BFL24_07850 [API08911.1]
GT1 (1): BFL24_07290 [API08812.1]
GT2 (9): BFL24_23895 (BcsA) [API11748.1]; BFL24_23430 [API11663.1]; BFL24_15135 [API10176.1]; BFL24_15030 [API10155.1]; BFL24_16825 [API10487.1]; BFL24_07610 [API08864.1]; BFL24_15115 [API10172.1]; BFL24_06695 [API08718.1]; BFL24_15040 [API10157.1]
GT4 (6): BFL24_24450 [API11852.1]; BFL24_30065 [API13086.1]; BFL24_24425 [API11847.1]; BFL24_15090 [API10167.1]; BFL24_15060 [API10161.1]; BFL24_15015 [API10152.1]
GT5 (1): BFL24_23130 [API11605.1]
GT8 (2): BFL24_24430 [API11848.1]; BFL24_24440 [API11850.1]
GT9 (3): BFL24_24415 [API11845.1]; BFL24_24455 [API11853.1]; BFL24_24410 [API11844.1]
GT19 (1): BFL24_01005 [API07712.1]
GT20 (1): BFL24_13690 [API09934.1]
GT26 (1): BFL24_25935 [API12106.1]
GT28 (1): BFL24_00510 [API07616.1]
GT30 (1): BFL24_24460 [API11854.1]
GT35 (2): BFL24_23055 [API11591.1]; BFL24_23125 [API11604.1]
GT44 (2): BFL24_20840 (fragment) [API11196.1]; BFL24_29885 [API13060.1]
GT51 (4): BFL24_00830 [API07678.1]; BFL24_22060 [API11412.1]; BFL24_18175 [API10733.1]; BFL24_22930 [API11570.1]
GT56 (1): BFL24_25925 [API12104.1]
GT83 (1): BFL24_16840 [API10490.1]
GT119 (2): BFL24_03610 [API08182.1]; BFL24_00505 [API07615.1]
GT120 (1): BFL24_25930 [API12105.1]
GT121 (1): BFL24_24420 [API11846.1]
GTnc (3): BFL24_15125 [API10174.1]; BFL24_04640 [API08354.1]; BFL24_20820 [API11193.1]
CE4+GH153 (1): BFL24_06700 (PgaB) [API08719.1]
CE8 (1): BFL24_04365 [API08309.1]
CE9 (2): BFL24_21685 [API11346.1]; BFL24_03810 [API08211.1]
CE11 (1): BFL24_00540 [API07622.1]
CEnc (1): BFL24_28960 [API12640.1]
CBM34+GH13 (1): BFL24_02410 [API07959.1]
CBM48+GH13 (2): BFL24_23140 [API11607.1]; BFL24_23145 [API11608.1]
CBM50 (4): BFL24_20145 [API11077.1]; BFL24_18960 [API10870.1]; BFL24_19365 (NlpD) [API10939.1]; BFL24_13495 [API09896.1]